Clade-specific metabolism > Brassicaceae > glucosinolate biosynthesis
Malus domestica, MapMan bin assignment (PLAZA 5.0)

Identifier: 30.1.1
Parent bin: Clade-specific metabolism > Brassicaceae
Child terms with annotated genes: Clade-specific metabolism > Brassicaceae > glucosinolate biosynthesis > secondary modifications (2); Clade-specific metabolism > Brassicaceae > glucosinolate biosynthesis > methylthioalkylmalate isomerase heterodimer (4); Clade-specific metabolism > Brassicaceae > glucosinolate biosynthesis > methylthioalkylmalate dehydrogenase (IPMDH) (1); Clade-specific metabolism > Brassicaceae > glucosinolate biosynthesis > benzenic and indolic core structure (6); Clade-specific metabolism > Brassicaceae > glucosinolate biosynthesis > gamma-glutamyl peptidase (4)

Clade-specific metabolism > Brassicaceae > glucosinolate biosynthesis > secondary modifications (2):
MD09G1280400 MD17G1287600

Clade-specific metabolism > Brassicaceae > glucosinolate biosynthesis > methylthioalkylmalate isomerase heterodimer (4):
MD13G1222900, MD04G1062100, MD06G1055800, MD16G1227200

Clade-specific metabolism > Brassicaceae > glucosinolate biosynthesis > methylthioalkylmalate dehydrogenase (IPMDH) (1):
MD17G1218700

Clade-specific metabolism > Brassicaceae > glucosinolate biosynthesis > benzenic and indolic core structure (6):
MD09G1147100, MD09G1147300, MD17G1133600, MD17G1133800, MD17G1134200, MD17G1134300

Clade-specific metabolism > Brassicaceae > glucosinolate biosynthesis > gamma-glutamyl peptidase (4):
- MD05G1048800
- MD10G1055700
- MD13G1275500
- MD16G1259000
